UDP-alpha-D-glucuronate biosynthesis in Mycolicibacterium thermoresistibile ATCC 19527

Class: Nucleotide-sugar biosynthesis. Proteins placed by automatic annotation (unreviewed entries).

Sub-pathway: UDP-alpha-D-glucuronate from UDP-alpha-D-glucose
Step 1 of 1: UDP-glucose 6-dehydrogenase (EC 1.1.1.22). Genes: KEK_21038 (G7CMG1)
  UDP-alpha-D-glucose + 2 NAD(+) + H2O = UDP-alpha-D-glucuronate + 2 NADH + 3 H(+) [RHEA:23596]
